AMP biosynthesis via salvage pathway in Microlunatus elymi

Class: Purine metabolism. Proteins placed by automatic annotation (unreviewed entries).

Sub-pathway: AMP from ADP
Step 1 of 1: adenylate kinase (EC 2.7.4.3). Genes: adk (FOE78_06120, A0A516PWK1)
  AMP + ATP = 2 ADP [RHEA:12973]

Sub-pathway: AMP from adenine
Step 1 of 1: adenine phosphoribosyltransferase (EC 2.4.2.7). Genes: apt (FOE78_13445, A0A516Q018)
  AMP + diphosphate = 5-phospho-alpha-D-ribose 1-diphosphate + adenine [RHEA:16609]
